A KEGG organism pathway
Organism: Pseudonocardia broussonetiae (Prokaryotes > Bacteria > Actinomycetota > Pseudonocardia)
The steps and any description are KEGG's general ones. This genome's genes are matched to them by orthology.

[Genes]
- arc (HOP40_24920): proteasome ATPase [K13527]
- prcA (HOP40_24975): proteasome subunit alpha [K03432; EC 3.4.25.1]
- prcB (HOP40_24970): proteasome subunit beta [K03433; EC 3.4.25.1]

This pathway is Proteasome - Pseudonocardia broussonetiae.
KEGG pathway pbro03050
Class: Genetic Information Processing > Folding, sorting and degradation
